A KEGG organism pathway
Organism: Cronobacter universalis (Prokaryotes > Bacteria > Enterobacteria > Cronobacter)
The steps and any description are KEGG's general ones. This genome's genes are matched to them by orthology.
Only part of this genome's gene assignments is listed here.

## Reactions
  trans-3-Chloro-2-propene-1-ol => trans-3-Chloroallyl aldehyde. trans-3-Chloro-2-propene-1-ol + NAD+ <=> trans-3-Chloroallyl aldehyde + NADH + H+ (R05233, EC 1.1.1.1). Catalysed by S-(hydroxymethyl)glutathione dehydrogenase / alcohol dehydrogenase: AFK65_10605; acetaldehyde dehydrogenase / alcohol dehydrogenase: AFK65_11230; alcohol dehydrogenase, propanol-preferring: AFK65_10745; alcohol dehydrogenase: AFK65_00460.
  cis-3-Chloro-2-propene-1-ol => cis-3-Chloroallyl aldehyde. cis-3-Chloro-2-propene-1-ol + NAD+ <=> cis-3-Chloroallyl aldehyde + NADH + H+ (R05234, EC 1.1.1.1). Catalysed by S-(hydroxymethyl)glutathione dehydrogenase / alcohol dehydrogenase: AFK65_10605; acetaldehyde dehydrogenase / alcohol dehydrogenase: AFK65_11230; alcohol dehydrogenase, propanol-preferring: AFK65_10745; alcohol dehydrogenase: AFK65_00460.

The pathway described above: Chloroalkane and chloroalkene degradation - Cronobacter universalis
KEGG pathway cui00625
Class: Metabolism > Xenobiotics biodegradation and metabolism
